Organism: Paraliobacillus ryukyuensis. Proteins placed by automatic annotation (unreviewed entries).

Sub-pathway: D-xylulose 5-phosphate from L-arabinose (bacterial route)
Step 1 of 3: L-arabinose isomerase (EC 5.3.1.4). Genes: araA (DES48_102168, A0A366EEF4)
  beta-L-arabinopyranose = L-ribulose [RHEA:14821]

Pathway: L-arabinose degradation via L-ribulose (carbohydrate degradation) in Paraliobacillus ryukyuensis.
